Glycogen biosynthesis in Leifsonia aquatica

Class: Glycan biosynthesis. Proteins placed by automatic annotation (unreviewed entries).

Member: glucose-1-phosphate adenylyltransferase (EC 2.7.7.27). Genes: glgC (FHX33_001274, A0A7W4UV15)
  alpha-D-glucose 1-phosphate + ATP + H(+) = ADP-alpha-D-glucose + diphosphate [RHEA:12120]
Member: maltokinase (EC 2.7.1.175). Genes: FHX33_004190 (A0A7W4V1E4)
  D-maltose + ATP = alpha-maltose 1-phosphate + ADP + H(+) [RHEA:31915]
Other members. Genes: glgB (FHX33_000898, A0A7W4UV74)
